Disease: Tropical Calcific Pancreatitis
Species: Mus musculus
Database: Rat Genome Database disease ontology annotations
Identifier: DOID:9001027
Synonyms: TCP; Tropical Pancreatitis
Parent terms: is a chronic pancreatitis; is a calcinosis
Evidence codes: ISO sequence orthology

Genes annotated directly (1):
- Spink1 (serine peptidase inhibitor, Kazal type 1): ISO from CTD; ISO from ClinVar PMID:10691414 | susceptibility, ISO from OMIM
